L-arginine biosynthesis in Natronococcus pandeyae

Class: Amino-acid biosynthesis. Proteins placed by automatic annotation (unreviewed entries).

Sub-pathway: carbamoyl phosphate from bicarbonate
Step 1 of 1: carbamoyl-phosphate synthase (glutamine-hydrolyzing) (EC 6.3.5.5). Genes: carA (CV102_01135, A0A8J8Q6B9)
  hydrogencarbonate + L-glutamine + 2 ATP + H2O = carbamoyl phosphate + L-glutamate + 2 ADP + phosphate + 2 H(+) [RHEA:18633]
  L-glutamine + H2O = L-glutamate + NH4(+) [RHEA:15889]
Step 1 of 1: carbamoyl-phosphate synthase (glutamine-hydrolyzing) (EC 6.3.5.5); carbamoyl-phosphate synthase (ammonia) (EC 6.3.4.16). Genes: carB (CV102_12955, A0A8J8Q0C7)
  hydrogencarbonate + L-glutamine + 2 ATP + H2O = carbamoyl phosphate + L-glutamate + 2 ADP + phosphate + 2 H(+) [RHEA:18633]
  hydrogencarbonate + NH4(+) + 2 ATP = carbamoyl phosphate + 2 ADP + phosphate + 2 H(+) [RHEA:18029]

Sub-pathway: L-arginine from L-ornithine and carbamoyl phosphate
Step 2 of 3: argininosuccinate synthase (EC 6.3.4.5). Genes: argG (CV102_06145, A0A8J8Q6A8)
  L-citrulline + L-aspartate + ATP = 2-(N(omega)-L-arginino)succinate + AMP + diphosphate + H(+) [RHEA:10932]
Step 3 of 3: argininosuccinate lyase (EC 4.3.2.1). Genes: argH (CV102_06150, A0A8J8Q751)
  2-(N(omega)-L-arginino)succinate = fumarate + L-arginine [RHEA:24020]

Not placed at a step:
Member: [amino-group carrier protein]-L-2-aminoadipate 6-kinase (EC 2.7.2.17); [amino-group carrier protein]-L-glutamate 6-kinase (EC 2.7.2.19). Genes: argB (CV102_06170, A0A8J8TTM4)
  [amino-group carrier protein]-C-terminal-N-(1,4-dicarboxybutan-1-yl)-L-glutamine + ATP = [amino-group carrier protein]-C-terminal-N-(1-carboxy-5-phosphooxy-5-oxopentan-1-yl)-L-glutamine + ADP [RHEA:41944]
  [amino-group carrier protein]-C-terminal-gamma-(L-glutamyl)-L-glutamate + ATP = [amino-group carrier protein]-C-terminal-gamma-(5-phospho-L-glutamyl)-L-glutamate + ADP [RHEA:52632]
Member: [amino-group carrier protein]-6-phospho-L-2-aminoadipate reductase (EC 1.2.1.103); [amino-group carrier protein]-5-phospho-L-glutamate reductase (EC 1.2.1.106). Genes: lysY (CV102_06165, A0A8J8TRE4)
  [amino-group carrier protein]-C-terminal-N-(1-carboxy-5-oxopentan-1-yl)-L-glutamine + phosphate + NADP(+) = [amino-group carrier protein]-C-terminal-N-(1-carboxy-5-phosphooxy-5-oxopentan-1-yl)-L-glutamine + NADPH + H(+) [RHEA:41948]
  [amino-group carrier protein]-C-terminal-gamma-(L-glutamyl-5-semialdehyde)-L-glutamate + phosphate + NADP(+) = [amino-group carrier protein]-C-terminal-gamma-(5-phospho-L-glutamyl)-L-glutamate + NADPH + H(+) [RHEA:52668]
Member: [amino group carrier protein]-gamma-(L-lysyl)-L-glutamate aminotransferase (EC 2.6.1.118); [amino-group carrier protein]-gamma-(L-ornithyl)-L-glutamate aminotransferase (EC 2.6.1.124). Genes: lysJ (CV102_06175, A0A8J8TRT4)
  [amino-group carrier protein]-C-terminal-gamma-(L-lysyl)-L-glutamate + 2-oxoglutarate = [amino-group carrier protein]-C-terminal-N-(1-carboxy-5-oxopentan-1-yl)-L-glutamine + L-glutamate [RHEA:41952]
  [amino-group carrier protein]-C-terminal-gamma-(L-ornithyl)-L-glutamate + 2-oxoglutarate = [amino-group carrier protein]-C-terminal-gamma-(L-glutamyl-5-semialdehyde)-L-glutamate + L-glutamate [RHEA:52672]
Member: [amino group carrier protein]-lysine hydrolase (EC 3.5.1.130); [amino group carrier protein]-ornithine hydrolase (EC 3.5.1.132). Genes: lysK (CV102_06180, A0A8J8TRI2)
  [amino-group carrier protein]-C-terminal-gamma-(L-lysyl)-L-glutamate + H2O = [amino-group carrier protein]-C-terminal-L-glutamate + L-lysine [RHEA:48684]
  [amino-group carrier protein]-C-terminal-gamma-(L-ornithyl)-L-glutamate + H2O = [amino-group carrier protein]-C-terminal-L-glutamate + L-ornithine [RHEA:52676]
